One subsystem of iIN800 (YeastsModels), a genome-scale metabolic model of Saccharomyces cerevisiae S288C: 7 reactions.

1. Model-specific reaction, used to affect NADH levels by converting NAD+ to NADH
   NAD(+)_C21H27N7O14P2 => NADH_C21H29N7O14P2  (cytosol) Closed in the default model.

2. Model-specific reaction, used to affect NADPH levels by converting NADP+ to NADPH
   NADP(+)_C21H28N7O17P3 => NADPH_C21H30N7O17P3  (cytosol) Closed in the default model.

3. Model-specific reaction, used to group lipid formation for biomass production (carbon limited)
   15.31 1-phosphatidyl-1D-myo-inositols_C11H17O13PR2 + 0.56 4,4-dimethylzymosterol_C29H48O + 2.06 acyl acids + 0.96 episterol_C28H46O + 1.25 ergosta-5,7,22,24(28)-tetraen-3beta-ol_C28H42O + 56.03 ergosterol_C28H44O + 8.12 ergosterol ester_C29H43O2R + 1.14 fecosterol_C28H46O + 0.66 inositol-mannose-P-inositol-P-D-ceramide + 3.51 inositol-mannose-P-inositol-P-P-ceramide + 0.32 lanosterol_C30H50O + 28.84 phosphatidylcholines_C10H19NO8PR2 + 6.97 phosphatidylethanolamines_C7H12NO8PR2 + 3.73 phosphatidylserine_C8H12NO10PR2 + 7.81 triglycerides_C6H5O6R3 + 0.15 zymosterol_C27H44O => 10000 lipids  (cytosol)

4. Biomass production, carbon limited
   1.1358 1,3-beta-D-glucan_(C6H10O5)n + 0.023371 alpha,alpha-trehalose_C12H22O11 + 0.051 AMP_C10H14N5O7P + 59.276 ATP_C10H16N5O13P3 + 0.05 CMP_C9H14N3O8P + 0.003587 dAMP_C10H14N5O6P + 0.002432 dCMP_C9H14N3O7P + 0.002432 dGMP_C10H14N5O7P + 0.003587 dTMP_C10H15N2O8P + 0.32518 glycine_C2H5NO2 + 0.51852 glycogen + 0.051 GMP_C10H14N5O8P + 0.35734 L-alanine_C3H7NO2 + 0.13579 L-arginine_C6H14N4O2 + 0.17152 L-asparagine_C4H8N2O3 + 0.17152 L-aspartate_C4H7NO4 + 0.04288 L-cysteine_C3H7NO2S + 0.268 L-glutamate_C5H9NO4 + 0.268 L-glutamine_C5H10N2O3 + 0.075041 L-histidine_C6H9N3O2 + 0.17152 L-isoleucine_C6H13NO2 + 0.25014 L-leucine_C6H13NO2 + 0.23942 L-lysine_C6H14N2O2 + 0.050027 L-methionine_C5H11NO2S + 0.11435 L-phenylalanine_C9H11NO2 + 0.12864 L-proline_C5H9NO2 + 0.25371 L-serine_C3H7NO3 + 0.19653 L-threonine_C4H9NO3 + 0.028 L-tryptophan_C11H12N2O2 + 0.096481 L-tyrosine_C9H11NO3 + 0.25728 L-valine_C5H11NO2 + 0.0001 lipids + 0.82099 mannan_C6H10O5 + 0.02 sulfate_H2O4S + 0.067 UMP_C9H13N2O9P => 59.276 ADP_C10H15N5O10P2 + biomass + 59.305 phosphate_H3O4P  (cytosol)

5. Model-specific reaction, used to affect ATP levels by converting ADT to ATP
   ADP_C10H15N5O10P2 + phosphate_H3O4P => ATP_C10H16N5O13P3  (cytosol) Closed in the default model.

6. Biomass production, nitrogen limited
   0.963 1,3-beta-D-glucan_(C6H10O5)n + 0.085 alpha,alpha-trehalose_C12H22O11 + 0.04 AMP_C10H14N5O7P + 59.276 ATP_C10H16N5O13P3 + 0.039 CMP_C9H14N3O8P + 0.004 dAMP_C10H14N5O6P + 0.003 dCMP_C9H14N3O7P + 0.003 dGMP_C10H14N5O7P + 0.004 dTMP_C10H15N2O8P + 0.278 glycine_C2H5NO2 + 0.667 glycogen + 0.04 GMP_C10H14N5O8P + 0.252 L-alanine_C3H7NO2 + 0.098 L-arginine_C6H14N4O2 + 0.153 L-asparagine_C4H8N2O3 + 0.153 L-aspartate_C4H7NO4 + 0.044 L-cysteine_C3H7NO2S + 0.231 L-glutamate_C5H9NO4 + 0.231 L-glutamine_C5H10N2O3 + 0.071 L-histidine_C6H9N3O2 + 0.142 L-isoleucine_C6H13NO2 + 0.207 L-leucine_C6H13NO2 + 0.204 L-lysine_C6H14N2O2 + 0.044 L-methionine_C5H11NO2S + 0.092 L-phenylalanine_C9H11NO2 + 0.118 L-proline_C5H9NO2 + 0.225 L-serine_C3H7NO3 + 0.16 L-threonine_C4H9NO3 + 0.028 L-tryptophan_C11H12N2O2 + 0.068 L-tyrosine_C9H11NO3 + 0.18657 L-valine_C5H11NO2 + lipids + 0.994 mannan_C6H10O5 + 0.02 sulfate_H2O4S + 0.052 UMP_C9H13N2O9P => 59.276 ADP_C10H15N5O10P2 + biomass + 59.305 phosphate_H3O4P  (cytosol) Closed in the default model.

7. Model-specific reaction, used to group lipid formation for biomass production (nitrogen limited)
   0.001656 1-phosphatidyl-1D-myo-inositols_C11H17O13PR2 + 4.6e-05 4,4-dimethylzymosterol_C29H48O + 0.000723 acyl acids + 6.2e-05 episterol_C28H46O + 0.000167 ergosta-5,7,22,24(28)-tetraen-3beta-ol_C28H42O + 0.005155 ergosterol_C28H44O + 0.004632 ergosterol ester_C29H43O2R + 6.8e-05 fecosterol_C28H46O + 9e-06 inositol-mannose-P-inositol-P-D-ceramide + 7.5e-05 inositol-mannose-P-inositol-P-P-ceramide + 7.4e-05 lanosterol_C30H50O + 0.00166 phosphatidylcholines_C10H19NO8PR2 + 8.3e-05 phosphatidylethanolamines_C7H12NO8PR2 + 0.000302 phosphatidylserine_C8H12NO10PR2 + 0.003618 triglycerides_C6H5O6R3 + 1.5e-05 zymosterol_C27H44O => lipids  (cytosol) Closed in the default model.

Subsystem: Other